Glycerophospholipid metabolism - Staphylococcus equorum
KEGG pathway seqo00564
Organism: Staphylococcus equorum (Prokaryotes > Bacteria > Bacilli > Staphylococcus)
Genes are placed on KEGG's reference pathway by orthology. The organism may not use every step.
Class: Metabolism > Lipid metabolism

[Reactions]
  Phosphatidate => CDP-diacylglycerol. CTP + Phosphatidate <=> Diphosphate + CDP-diacylglycerol (R01799, EC 2.7.7.41). Catalysed by phosphatidate cytidylyltransferase: SE1039_10790.
  1,2-Diacyl-sn-glycerol => Phosphatidate. ATP + 1,2-Diacyl-sn-glycerol <=> ADP + Phosphatidate (R02240, EC 2.7.1.107). Catalysed by diacylglycerol kinase (ATP): SE1039_16860.
  sn-Glycero-3-phosphocholine => sn-Glycerol 3-phosphate + Choline. sn-Glycero-3-phosphocholine + H2O <=> Choline + sn-Glycerol 3-phosphate (R01030, EC 3.1.4.46). Catalysed by glycerophosphoryl diester phosphodiesterase: SE1039_08780, SE1039_07230, SE1039_15440, SE1039_09150, SE1039_24010.
  sn-Glycerol 3-phosphate <=> Glycerone phosphate. sn-Glycerol 3-phosphate + NAD+ <=> Glycerone phosphate + NADH + H+ (R00842, EC 1.1.1.94). Catalysed by glycerol-3-phosphate dehydrogenase (NAD(P)+): SE1039_13140.
  1-Acyl-sn-glycerol 3-phosphate => Phosphatidate. Phosphatidate + CoA <=> 1-Acyl-sn-glycerol 3-phosphate + Acyl-CoA (R02241, EC 2.3.1.51). Catalysed by 1-acyl-sn-glycerol-3-phosphate acyltransferase: SE1039_15500.
  sn-Glycerol 1-phosphate => Heptaprenylglyceryl phosphate. sn-Glycerol 1-phosphate + all-trans-Heptaprenyl diphosphate <=> Heptaprenylglyceryl phosphate + Diphosphate (R12699, EC 2.5.1.-). Catalysed by heptaprenylglyceryl phosphate synthase: SE1039_16930.
  Heptaprenylglycerol => Diacetylheptaprenylglycerol. Heptaprenylglycerol + 2 Acetyl-CoA <=> Diacetylheptaprenylglycerol + 2 CoA (R12701, EC 2.3.1.-). Catalysed by heptaprenylglycerol acetyltransferase: SE1039_05900.
  sn-Glycerol 3-phosphate <=> Glycerone phosphate. sn-Glycerol 3-phosphate + NADP+ <=> Glycerone phosphate + NADPH + H+ (R00844, EC 1.1.1.94). Catalysed by glycerol-3-phosphate dehydrogenase (NAD(P)+): SE1039_13140.
  sn-Glycerol 3-phosphate <=> Glycerone phosphate. sn-Glycerol 3-phosphate + FAD <=> Glycerone phosphate + FADH2 (R00848, EC 1.1.5.3). Catalysed by glycerol-3-phosphate dehydrogenase: SE1039_11280.
  sn-Glycerol 3-phosphate => CDP-glycerol. CTP + sn-Glycerol 3-phosphate <=> Diphosphate + CDP-glycerol (R00856, EC 2.7.7.39). Catalysed by glycerol-3-phosphate cytidylyltransferase: SE1039_04700.
  sn-Glycerol 3-phosphate => 1-Acyl-sn-glycerol 3-phosphate. Acyl phosphate + sn-Glycerol 3-phosphate <=> 1-Acyl-sn-glycerol 3-phosphate + Orthophosphate (R12241, EC 2.3.1.275). Catalysed by acyl phosphate:glycerol-3-phosphate acyltransferase: SE1039_11810.
  sn-Glycero-3-phosphoethanolamine => Ethanolamine + sn-Glycerol 3-phosphate. sn-Glycero-3-phosphoethanolamine + H2O <=> Ethanolamine + sn-Glycerol 3-phosphate (R01470, EC 3.1.4.46). Catalysed by glycerophosphoryl diester phosphodiesterase: SE1039_08780, SE1039_07230, SE1039_15440, SE1039_09150, SE1039_24010.
  CDP-diacylglycerol => Phosphatidylglycerophosphate. CDP-diacylglycerol + sn-Glycerol 3-phosphate <=> CMP + Phosphatidylglycerophosphate (R01801, EC 2.7.8.5). Catalysed by CDP-diacylglycerol---glycerol-3-phosphate 3-phosphatidyltransferase: SE1039_11030.
  Phosphatidylglycerol => Cardiolipin. 2 Phosphatidylglycerol <=> Cardiolipin + Glycerol (R07390, EC 2.7.8.-). Catalysed by cardiolipin synthase A/B: SE1039_23680, SE1039_17790.

[Other genes on the map]
  SE1039_15850: lysophospholipase [K01048; EC 3.1.1.5]

[Compounds on the reference map, across all species]
Acyl-CoA; L-Serine; Acetaldehyde; sn-Glycerol 3-phosphate; Glycerone phosphate; Choline; Phosphatidylcholine; Ethanolamine; CDP-diacylglycerol; CDP-choline; Phosphatidylglycerol; Ethanolamine phosphate; Phosphatidylethanolamine; Phosphatidate; CDP-glycerol; CDP-ethanolamine; Choline phosphate; sn-Glycerol 1-phosphate; 1,2-Diacyl-sn-glycerol; sn-Glycero-3-phosphocholine; 1-Acyl-sn-glycerol 3-phosphate; 1-Phosphatidyl-D-myo-inositol; N-Methylethanolamine phosphate; sn-Glycero-3-phosphoethanolamine; Phosphatidyl-N-methylethanolamine; Acetylcholine; Phosphatidylserine; Acylglycerone phosphate; 1-Acylglycerophosphoinositol; L-Serine-phosphoethanolamine; Phosphatidylglycerophosphate; 2-Acyl-sn-glycerol 3-phosphate; 1-Acyl-sn-glycero-3-phosphocholine; 2-Acyl-sn-glycero-3-phosphocholine; Phosphatidyl-N-dimethylethanolamine; 1-Acyl-sn-glycero-3-phosphoethanolamine; 3-(O-Geranylgeranyl)-sn-glycerol 1-phosphate; 2,3-Bis-(O-geranylgeranyl)-sn-glycerol 1-phosphate; 2-Acyl-sn-glycero-3-phosphoethanolamine; 2-Acyl-sn-glycero-3-phosphoserine; Aminoacyl-phosphatidylglycerol; Cardiolipin; Triethanolamine; Diethanolamine; Phosphodimethylethanolamine; CDP-2,3-bis-(O-geranylgeranyl)-sn-glycerol; 1-Acyl-sn-glycero-3-phosphoserine; 1-Acyl-sn-glycero-3-phosphoglycerol; Monolysocardiolipin; Diacylglycerylhomoserine; Diacylglyceryl-N,N,N-trimethylhomoserine; 2,3-Bis-(O-geranylgeranyl)-sn-glycero-1-phospho-L-serine; 2,3-Bis-(O-phytanyl)-sn-glycerol 1-phosphate; Heptaprenylglyceryl phosphate; Heptaprenylglycerol; Diacetylheptaprenylglycerol

[Related pathways]
  Glycolysis / Gluconeogenesis; Glycine, serine and threonine metabolism; Glycerolipid metabolism; Inositol phosphate metabolism; Pyruvate metabolism
